Cobalamine/B12 biosynthesis in Owenweeksia hongkongensis DSM 17368

Genome GCF_000236705.1 (Bacteroidota); 2 of 24 orthologous groups present.

- PduO, Cob(II)alamin adenosyltransferase (COG2096; EC 2.5.1.17): OWEHO_RS12780 (WP_014202904.1, 181 aa)
- CobT, NaMN:DMB phosphoribosyltransferase (COG2038; EC 2.4.2.21): OWEHO_RS03015 (WP_014200985.1, 342 aa)
Not found in this genome: CysG (COG0007), CobF (COG2243), CobJ (COG1010), CobM (COG2875), CobK (COG2099), CobL (COG2241), CobL (COG2242), CobH (COG2082), CobB (COG1797), CobN (COG1429), CobT2 (COG4547), BtuR (COG2109), CobQ (COG1492), CbiB (COG1270), CobY (COG2266), CobU (COG2087), CobS (COG0368), CbiK (COG4822), SirB (COG2138), CbiG (COG2073), CbiD (COG1903), CbiZ (COG1865)
